A KEGG organism pathway
Organism: Ixodes scapularis (black-legged tick) (Eukaryotes > Animals > other Arthropods > Chelicerates)
Genes are placed on KEGG's reference pathway by orthology. The organism may not use every step.

Reaction sequence 1
(1) Palmitoyl-CoA => trans-Hexadec-2-enoyl-CoA. Palmitoyl-CoA + FAD <=> trans-Hexadec-2-enoyl-CoA + FADH2 (R01279, EC 1.3.3.6, 1.3.8.7). Catalysed by acyl-CoA oxidase: ACOX1 (8027406), 8040126; acyl-CoA dehydrogenase: Mcad (8024050).
(2) trans-Hexadec-2-enoyl-CoA <=> (S)-3-Hydroxyhexadecanoyl-CoA. (S)-3-Hydroxyhexadecanoyl-CoA <=> trans-Hexadec-2-enoyl-CoA + H2O (R04738, EC 4.2.1.17). Catalysed by enoyl-CoA hydratase / long-chain 3-hydroxyacyl-CoA dehydrogenase: 120848689, 8052272.
(3) (S)-3-Hydroxyhexadecanoyl-CoA <=> 3-Oxopalmitoyl-CoA. (S)-3-Hydroxyhexadecanoyl-CoA + NAD+ <=> 3-Oxopalmitoyl-CoA + NADH + H+ (R04737, EC 1.1.1.211, 1.1.1.35). Catalysed by 3-hydroxyacyl-CoA dehydrogenase: 120837788; enoyl-CoA hydratase / long-chain 3-hydroxyacyl-CoA dehydrogenase: 120848689, 8052272.
(4) 3-Oxopalmitoyl-CoA <=> Tetradecanoyl-CoA + Acetyl-CoA. Tetradecanoyl-CoA + Acetyl-CoA <=> CoA + 3-Oxopalmitoyl-CoA (R03991, EC 2.3.1.16). Catalysed by acetyl-CoA acyltransferase 2: yip2 (121835329); acetyl-CoA acyltransferase: 120836359, 8052273.
(5) Tetradecanoyl-CoA => trans-Tetradec-2-enoyl-CoA. Tetradecanoyl-CoA + FAD <=> trans-Tetradec-2-enoyl-CoA + FADH2 (R03990, EC 1.3.3.6, 1.3.8.7). Catalysed by acyl-CoA oxidase: ACOX1, 8040126; acyl-CoA dehydrogenase: Mcad.
(6) trans-Tetradec-2-enoyl-CoA <=> (S)-3-Hydroxytetradecanoyl-CoA. (S)-3-Hydroxytetradecanoyl-CoA <=> trans-Tetradec-2-enoyl-CoA + H2O (R04740, EC 4.2.1.17). Catalysed by enoyl-CoA hydratase / long-chain 3-hydroxyacyl-CoA dehydrogenase: 120848689, 8052272.
(7) (S)-3-Hydroxytetradecanoyl-CoA <=> 3-Oxotetradecanoyl-CoA. (S)-3-Hydroxytetradecanoyl-CoA + NAD+ <=> 3-Oxotetradecanoyl-CoA + NADH (R04739, EC 1.1.1.211, 1.1.1.35). Catalysed by 3-hydroxyacyl-CoA dehydrogenase: 120837788; enoyl-CoA hydratase / long-chain 3-hydroxyacyl-CoA dehydrogenase: 120848689, 8052272.
(8) 3-Oxotetradecanoyl-CoA <=> Lauroyl-CoA + Acetyl-CoA. Lauroyl-CoA + Acetyl-CoA <=> CoA + 3-Oxotetradecanoyl-CoA (R03858, EC 2.3.1.16). Catalysed by acetyl-CoA acyltransferase 2: yip2; acetyl-CoA acyltransferase: 120836359, 8052273.
(9) Lauroyl-CoA => 2-trans-Dodecenoyl-CoA. Lauroyl-CoA + FAD <=> 2-trans-Dodecenoyl-CoA + FADH2 (R03857, EC 1.3.3.6, 1.3.8.7). Catalysed by acyl-CoA oxidase: ACOX1, 8040126; acyl-CoA dehydrogenase: Mcad.
(10) 2-trans-Dodecenoyl-CoA <=> (S)-3-Hydroxydodecanoyl-CoA. (S)-3-Hydroxydodecanoyl-CoA <=> 2-trans-Dodecenoyl-CoA + H2O (R04170, EC 4.2.1.17). Catalysed by enoyl-CoA hydratase / long-chain 3-hydroxyacyl-CoA dehydrogenase: 120848689, 8052272.
(11) (S)-3-Hydroxydodecanoyl-CoA <=> 3-Oxododecanoyl-CoA. (S)-3-Hydroxydodecanoyl-CoA + NAD+ <=> 3-Oxododecanoyl-CoA + NADH + H+ (R04741, EC 1.1.1.211, 1.1.1.35). Catalysed by 3-hydroxyacyl-CoA dehydrogenase: 120837788; enoyl-CoA hydratase / long-chain 3-hydroxyacyl-CoA dehydrogenase: 120848689, 8052272.
(12) 3-Oxododecanoyl-CoA <=> Decanoyl-CoA + Acetyl-CoA. Decanoyl-CoA + Acetyl-CoA <=> CoA + 3-Oxododecanoyl-CoA (R04742, EC 2.3.1.16). Catalysed by acetyl-CoA acyltransferase 2: yip2; acetyl-CoA acyltransferase: 120836359, 8052273.
(13) Decanoyl-CoA => trans-Dec-2-enoyl-CoA. Decanoyl-CoA + FAD <=> trans-Dec-2-enoyl-CoA + FADH2 (R04754, EC 1.3.3.6, 1.3.8.7). Catalysed by acyl-CoA oxidase: ACOX1, 8040126; acyl-CoA dehydrogenase: Mcad.
(14) trans-Dec-2-enoyl-CoA <=> (S)-Hydroxydecanoyl-CoA. (S)-Hydroxydecanoyl-CoA <=> trans-Dec-2-enoyl-CoA + H2O (R04744, EC 4.2.1.17). Catalysed by enoyl-CoA hydratase / long-chain 3-hydroxyacyl-CoA dehydrogenase: 120848689, 8052272.
(15) (S)-Hydroxydecanoyl-CoA <=> 3-Oxodecanoyl-CoA. (S)-Hydroxydecanoyl-CoA + NAD+ <=> 3-Oxodecanoyl-CoA + NADH + H+ (R04743, EC 1.1.1.211, 1.1.1.35). Catalysed by 3-hydroxyacyl-CoA dehydrogenase: 120837788; enoyl-CoA hydratase / long-chain 3-hydroxyacyl-CoA dehydrogenase: 120848689, 8052272.
(16) 3-Oxodecanoyl-CoA <=> Octanoyl-CoA + Acetyl-CoA. Octanoyl-CoA + Acetyl-CoA <=> CoA + 3-Oxodecanoyl-CoA (R03778, EC 2.3.1.16). Catalysed by acetyl-CoA acyltransferase 2: yip2; acetyl-CoA acyltransferase: 120836359, 8052273.
(17) Octanoyl-CoA => trans-Oct-2-enoyl-CoA. Octanoyl-CoA + FAD <=> trans-Oct-2-enoyl-CoA + FADH2 (R03777, EC 1.3.3.6, 1.3.8.7). Catalysed by acyl-CoA oxidase: ACOX1, 8040126; acyl-CoA dehydrogenase: Mcad.
(18) trans-Oct-2-enoyl-CoA <=> (S)-3-Hydroxyoctanoyl-CoA. (S)-3-Hydroxyoctanoyl-CoA <=> trans-Oct-2-enoyl-CoA + H2O (R04746, EC 4.2.1.17). Catalysed by enoyl-CoA hydratase / long-chain 3-hydroxyacyl-CoA dehydrogenase: 120848689, 8052272.
(19) (S)-3-Hydroxyoctanoyl-CoA <=> 3-Oxooctanoyl-CoA. (S)-3-Hydroxyoctanoyl-CoA + NAD+ <=> 3-Oxooctanoyl-CoA + NADH + H+ (R04745, EC 1.1.1.211, 1.1.1.35). Catalysed by 3-hydroxyacyl-CoA dehydrogenase: 120837788; enoyl-CoA hydratase / long-chain 3-hydroxyacyl-CoA dehydrogenase: 120848689, 8052272.
(20) 3-Oxooctanoyl-CoA <=> Hexanoyl-CoA + Acetyl-CoA. Hexanoyl-CoA + Acetyl-CoA <=> CoA + 3-Oxooctanoyl-CoA (R04747, EC 2.3.1.16). Catalysed by acetyl-CoA acyltransferase 2: yip2; acetyl-CoA acyltransferase: 120836359, 8052273.
(21) Hexanoyl-CoA => trans-Hex-2-enoyl-CoA. Hexanoyl-CoA + FAD <=> trans-Hex-2-enoyl-CoA + FADH2 (R04751, EC 1.3.3.6, 1.3.8.1, 1.3.8.7). Catalysed by acyl-CoA oxidase: ACOX1, 8040126; butyryl-CoA dehydrogenase: Arc42 (8025842); acyl-CoA dehydrogenase: Mcad.
(22) trans-Hex-2-enoyl-CoA <=> (S)-Hydroxyhexanoyl-CoA. (S)-Hydroxyhexanoyl-CoA <=> trans-Hex-2-enoyl-CoA + H2O (R04749, EC 4.2.1.17). Catalysed by enoyl-CoA hydratase / long-chain 3-hydroxyacyl-CoA dehydrogenase: 120848689, 8052272.
(23) (S)-Hydroxyhexanoyl-CoA <=> 3-Oxohexanoyl-CoA. (S)-Hydroxyhexanoyl-CoA + NAD+ <=> 3-Oxohexanoyl-CoA + NADH + H+ (R04748, EC 1.1.1.211, 1.1.1.35). Catalysed by 3-hydroxyacyl-CoA dehydrogenase: 120837788; enoyl-CoA hydratase / long-chain 3-hydroxyacyl-CoA dehydrogenase: 120848689, 8052272.
(24) 3-Oxohexanoyl-CoA <=> Butanoyl-CoA + Acetyl-CoA. Acetyl-CoA + Butanoyl-CoA <=> CoA + 3-Oxohexanoyl-CoA (R01177, EC 2.3.1.16, 2.3.1.9). Catalysed by acetyl-CoA C-acetyltransferase: Acat1 (120838272); acetyl-CoA acyltransferase 2: yip2; acetyl-CoA acyltransferase: 120836359, 8052273.
(25) Butanoyl-CoA => Crotonoyl-CoA. Butanoyl-CoA + FAD <=> FADH2 + Crotonoyl-CoA (R01175, EC 1.3.3.6, 1.3.8.1, 1.3.8.7). Catalysed by acyl-CoA oxidase: ACOX1, 8040126; butyryl-CoA dehydrogenase: Arc42; acyl-CoA dehydrogenase: Mcad.
(26) Crotonoyl-CoA <=> (S)-3-Hydroxybutanoyl-CoA. (S)-3-Hydroxybutanoyl-CoA <=> Crotonoyl-CoA + H2O (R03026, EC 4.2.1.17). Catalysed by enoyl-CoA hydratase / long-chain 3-hydroxyacyl-CoA dehydrogenase: 120848689, 8052272.
(27) (S)-3-Hydroxybutanoyl-CoA <=> Acetoacetyl-CoA. (S)-3-Hydroxybutanoyl-CoA + NAD+ <=> Acetoacetyl-CoA + NADH + H+ (R01975, EC 1.1.1.35). Catalysed by 3-hydroxyacyl-CoA dehydrogenase: 120837788.
(28) Acetoacetyl-CoA <=> Acetyl-CoA. 2 Acetyl-CoA <=> CoA + Acetoacetyl-CoA (R00238, EC 2.3.1.16, 2.3.1.9). Catalysed by acetyl-CoA C-acetyltransferase: Acat1; acetyl-CoA acyltransferase 2: yip2; acetyl-CoA acyltransferase: 120836359, 8052273.

Further reactions
* Hexadecanoic acid <=> Palmitoyl-CoA. ATP + Hexadecanoic acid + CoA <=> AMP + Palmitoyl-CoA + Diphosphate (R01280, EC 6.2.1.3). Catalysed by long-chain-fatty-acid---CoA ligase: 120843711, Acsl (8029783).
* L-Palmitoylcarnitine => Palmitoyl-CoA. Palmitoyl-CoA + L-Carnitine <=> CoA + L-Palmitoylcarnitine (R01923, EC 2.3.1.21). Catalysed by carnitine O-palmitoyltransferase 1, liver isoform: 115320499, whd (8029019).
* Glutaryl-CoA => Crotonoyl-CoA. Glutaryl-CoA + FAD <=> FADH2 + Crotonoyl-CoA + CO2 (R02487, EC 1.3.8.6). Catalysed by glutaryl-CoA dehydrogenase: 8037630.
* Primary alcohol <=> Aldehyde. Primary alcohol + NAD+ <=> Aldehyde + NADH + H+ (R00623, EC 1.1.1.1). Catalysed by S-(hydroxymethyl)glutathione dehydrogenase / alcohol dehydrogenase: Fdh (8039413).
* Aldehyde <=> Fatty acid. Aldehyde + NAD+ + H2O <=> Fatty acid + NADH + H+ (R00631, EC 1.2.1.3). Catalysed by aldehyde dehydrogenase (NAD+): Aldh (120847836).

Compounds on the reference map, across all species
CoA; Acetyl-CoA; Aldehyde; Butanoyl-CoA; Palmitoyl-CoA; Fatty acid; Primary alcohol; Acyl-carrier protein; Hexadecanoic acid; Acetoacetyl-CoA; Reduced rubredoxin; Oxidized rubredoxin; Glutarate; Hexadecanal; Glutaryl-CoA; Long-chain fatty acid; 1-Hexadecanol; Crotonoyl-CoA; (S)-3-Hydroxybutanoyl-CoA; Alkane; Lauroyl-CoA; Octanoyl-CoA; Tetradecanoyl-CoA; L-Palmitoylcarnitine; 2-trans-Dodecenoyl-CoA; omega-Hydroxy fatty acid; (R)-3-Hydroxybutanoyl-CoA; alpha-Hydroxy fatty acid; (S)-3-Hydroxyhexadecanoyl-CoA; 3-Oxopalmitoyl-CoA; (S)-3-Hydroxytetradecanoyl-CoA; 3-Oxotetradecanoyl-CoA; (S)-3-Hydroxydodecanoyl-CoA; 3-Oxododecanoyl-CoA; (S)-Hydroxydecanoyl-CoA; 3-Oxodecanoyl-CoA; (S)-3-Hydroxyoctanoyl-CoA; 3-Oxooctanoyl-CoA; (S)-Hydroxyhexanoyl-CoA; 3-Oxohexanoyl-CoA; Hexanoyl-CoA; trans-Hex-2-enoyl-CoA; trans-Hexadec-2-enoyl-CoA; trans-Tetradec-2-enoyl-CoA; Decanoyl-CoA; trans-Dec-2-enoyl-CoA; trans-Oct-2-enoyl-CoA; trans,cis-Lauro-2,6-dienoyl-CoA; cis,cis-3,6-Dodecadienoyl-CoA; Long-chain acyl-[acyl-carrier protein]

Name of this pathway: Fatty acid degradation - Ixodes scapularis (black-legged tick)
KEGG pathway isc00071
Class: Metabolism > Lipid metabolism

Modules complete in this genome
* beta-Oxidation, acyl-CoA synthesis (M00086)
* beta-Oxidation (M00087)

Related pathways
* Citrate cycle (TCA cycle); Fatty acid biosynthesis; Fatty acid elongation; Glycerolipid metabolism; Glyoxylate and dicarboxylate metabolism; Butanoate metabolism
